L-cysteine biosynthesis in Roseibium marinum

Class: Amino-acid biosynthesis. Proteins placed by automatic annotation (unreviewed entries).

Sub-pathway: L-cysteine from L-serine
Step 1 of 2: serine O-acetyltransferase (EC 2.3.1.30). Genes: CLV41_104210 (A0A2S3UV93)
  L-serine + acetyl-CoA = O-acetyl-L-serine + CoA [RHEA:24560]
